Organism: Lomentospora prolificans. Proteins placed by automatic annotation (unreviewed entries).

Sub-pathway: XMP from IMP
Step 1 of 1: IMP dehydrogenase (EC 1.1.1.205). Genes: jhhlp_004518 (A0A2N3NBS3)
  IMP + NAD(+) + H2O = XMP + NADH + H(+) [RHEA:11708]

Pathway: XMP biosynthesis via de novo pathway (purine metabolism) in Lomentospora prolificans.
